Glycine biosynthesis in Maribrevibacterium harenarium

Class: Amino-acid biosynthesis. Proteins placed by automatic annotation (unreviewed entries).

Sub-pathway: glycine from L-serine
Step 1 of 1: glycine hydroxymethyltransferase (EC 2.1.2.1). Genes: glyA (FJM67_14755, A0A501WJP3), glyA (FJM67_10355, A0A501WLC2)
  (6R)-5,10-methylene-5,6,7,8-tetrahydrofolate + glycine + H2O = (6S)-5,6,7,8-tetrahydrofolate + L-serine [RHEA:15481]
